Adenosylcobalamin biosynthesis in Amycolatopsis jiangsuensis

Class: Cofactor biosynthesis. Proteins placed by automatic annotation (unreviewed entries).

Sub-pathway: cob(II)yrinate a,c-diamide from precorrin-2 (aerobic route)
Step 9 of 10: hydrogenobyrinic acid a,c-diamide synthase (glutamine-hydrolyzing) (EC 6.3.5.9). Genes: cobB (BJY18_006828, A0A840J6D1)
  hydrogenobyrinate + 2 L-glutamine + 2 ATP + 2 H2O = hydrogenobyrinate a,c-diamide + 2 L-glutamate + 2 ADP + 2 phosphate + 2 H(+) [RHEA:12544]

Sub-pathway: adenosylcobalamin from cob(II)yrinate a,c-diamide
Step 2 of 7: corrinoid adenosyltransferase (EC 2.5.1.17). Genes: BJY18_006309 (A0A840J5Z1)
  2 cob(II)yrinate a,c diamide + reduced [electron-transfer flavoprotein] + 2 ATP = 2 adenosylcob(III)yrinate a,c-diamide + 2 triphosphate + oxidized [electron-transfer flavoprotein] + 3 H(+) [RHEA:11528]
  2 cob(II)alamin + reduced [electron-transfer flavoprotein] + 2 ATP = 2 adenosylcob(III)alamin + 2 triphosphate + oxidized [electron-transfer flavoprotein] + 3 H(+) [RHEA:28671]
Step 5 of 7: adenosylcobinamide-phosphate guanylyltransferase (EC 2.7.7.62); adenosylcobinamide kinase (EC 2.7.1.156). Genes: BJY18_006834 (A0A840J6L9)
  adenosylcob(III)inamide phosphate + GTP + H(+) = adenosylcob(III)inamide-GDP + diphosphate [RHEA:22712]
  adenosylcob(III)inamide + ATP = adenosylcob(III)inamide phosphate + ADP + H(+) [RHEA:15769]
  adenosylcob(III)inamide + GTP = adenosylcob(III)inamide phosphate + GDP + H(+) [RHEA:15765]
Step 7 of 7: adenosylcobinamide-GDP ribazoletransferase (EC 2.7.8.26). Genes: cobS (BJY18_006832, A0A840J7J5)
  alpha-ribazole + adenosylcob(III)inamide-GDP = adenosylcob(III)alamin + GMP + H(+) [RHEA:16049]
  alpha-ribazole 5'-phosphate + adenosylcob(III)inamide-GDP = adenosylcob(III)alamin 5'-phosphate + GMP + H(+) [RHEA:23560]

Not placed at a step:
Other members. Genes: cobD (BJY18_003476, A0A840ITL8), cobQ (BJY18_006836, A0A840J2R6), BJY18_006825 (A0A840J5M7), cobD (BJY18_006835, A0A840J5N8), BJY18_006818 (A0A840J6C0), BJY18_006824 (A0A840J6K9), BJY18_006819 (A0A840J7C4), BJY18_006822 (A0A840J7I3)
